D-Glutamine and D-glutamate metabolism in unclassified Clostridiales 5 (metagenomic species pangenome msp_0867)
Subsystem of Gut microbiome atlas model msp_0867, a genome-scale metabolic model of unclassified Clostridiales 5 (metagenomic species pangenome msp_0867). It holds 3 reactions.
The model file names no subsystems; reactions are grouped by the subsystem or pathway that their identifiers have in BiGG, VMH, KEGG or MetaCyc, so a group may be only a fragment of its pathway.

reaction | equation | compartment | EC | gene rule | PMID
L-Glutamate racemase | L-Glutamate <-> D-Glutamate | cytosol | 5.1.1.3 | - | -
UDP-N-acetylmuramoyl-L-alanine:D-glutamate ligase(ADP-forming) | ATP + D-Glutamate + UDP-N-acetylmuramoyl-L-alanine -> ADP + Phosphate + H+ + UDP-N-acetylmuramoyl-L-alanyl-D-glutamate | cytosol | 6.3.2.9 | - | -
UDP-N-acetylmuramate:L-alanine ligase (ADP-forming) | ATP + L-Alanine + UDP-MurNAc -> ADP + Phosphate + H+ + UDP-N-acetylmuramoyl-L-alanine | cytosol | 6.3.2.8 | - | -